Cationic antimicrobial peptide (CAMP) resistance - Dietzia psychralcaliphila
KEGG pathway dpc01503
Organism: Dietzia psychralcaliphila (Prokaryotes > Bacteria > Actinomycetota > Dietzia)
Projected from a reference pathway through KEGG orthologs, so not all of it need apply to this organism.
Class: Human Diseases > Drug resistance: antimicrobial

Genes
* A6048_17780: N-acetylmuramoyl-L-alanine amidase [K01448; EC 3.5.1.28]
* A6048_10775: hypothetical protein [K04771; EC 3.4.21.107]
* A6048_00135: peptidylprolyl isomerase [K03767; EC 5.2.1.8]
* A6048_16890: hypothetical protein [K14205; EC 2.3.2.3]
